NAD biosynthesis in Methanothrix soehngenii GP6

Genome GCF_000204415.1 (Euryarchaeota); 4 of 9 orthologous groups present.

- NadA, Quinolinate synthase (COG0379; EC 2.5.1.72): MCON_RS11760 (WP_157863803.1, 300 aa)
- NadC, Nicotinate-nucleotide pyrophosphorylase (COG0157; EC 2.4.2.19): MCON_RS05030 (WP_013718937.1, 282 aa)
- NadE, NAD+ synthase (COG0171; EC 6.3.1.5): MCON_RS08020 (WP_013719497.1, 550 aa)
- NadR, Nicotinamide mononucleotide adenylyltransferase (COG1056; EC 2.7.7.1): MCON_RS10180 (WP_013719887.1, 184 aa)
Not found in this genome: NadB (COG0029), PncB (COG1488), NadD (COG1057), PncC (COG1546), NadR3 (COG3172)
